Organism: Chaetura pelagica. Proteins placed by automatic annotation (unreviewed entries).

Other members. Genes: M959_12042 (A0A093B9M4), M959_14581 (A0A093BS17)

Pathway: 5-methoxycarbonylmethyl-2-thiouridine-tRNA biosynthesis (trna modification) in Chaetura pelagica.
